Organism: Puccinia graminis f. sp. tritici. Proteins placed by automatic annotation (unreviewed entries).

Sub-pathway: GMP from XMP (L-Gln route)
Step 1 of 1: GMP synthase (glutamine-hydrolyzing) (EC 6.3.5.2). Genes: GUA1_1 (PGT21_017616, A0A5B0LXQ7), GUA1_2 (PGT21_018960, A0A5B0M005)
  XMP + L-glutamine + ATP + H2O = GMP + L-glutamate + AMP + diphosphate + 2 H(+) [RHEA:11680]

Pathway: GMP biosynthesis (purine metabolism) in Puccinia graminis f. sp. tritici.
